L-valine biosynthesis in Phyllobacterium pellucidum

Class: Amino-acid biosynthesis. Proteins placed by automatic annotation (unreviewed entries).

Sub-pathway: L-valine from pyruvate
Step 1 of 4: acetolactate synthase (EC 2.2.1.6). Genes: HQ945_10695 (A0A849VP71), ilvN (HQ945_10690, A0A849VPD8)
  2 pyruvate + H(+) = (2S)-2-acetolactate + CO2 [RHEA:25249]
Step 2 of 4: ketol-acid reductoisomerase (NADP(+)) (EC 1.1.1.86); ketol-acid reductoisomerase [NAD(P)(+)] (EC 1.1.1.383). Genes: ilvC (HQ945_10640, A0A849VPC6)
  (2R)-2,3-dihydroxy-3-methylbutanoate + NADP(+) = (2S)-2-acetolactate + NADPH + H(+) [RHEA:22068]
  (2R,3R)-2,3-dihydroxy-3-methylpentanoate + NADP(+) = (S)-2-ethyl-2-hydroxy-3-oxobutanoate + NADPH + H(+) [RHEA:13493]
Step 3 of 4: dihydroxy-acid dehydratase (EC 4.2.1.9). Genes: ilvD (HQ945_07805, A0A849VSU3)
  (2R)-2,3-dihydroxy-3-methylbutanoate = 3-methyl-2-oxobutanoate + H2O [RHEA:24809]
  (2R,3R)-2,3-dihydroxy-3-methylpentanoate = (S)-3-methyl-2-oxopentanoate + H2O [RHEA:27694]
Step 3 of 4: dihydroxy-acid dehydratase (EC 4.2.1.9). Genes: ilvD (HQ945_05795, A0A849VPT1)
  (2R,3R)-2,3-dihydroxy-3-methylpentanoate = (S)-3-methyl-2-oxopentanoate + H2O [RHEA:27694]
  (2R)-2,3-dihydroxy-3-methylbutanoate = 3-methyl-2-oxobutanoate + H2O [RHEA:24809]
Step 4 of 4: branched-chain-amino-acid transaminase (EC 2.6.1.42). Genes: ilvE (HQ945_11940, A0A849VUW7)
  L-isoleucine + 2-oxoglutarate = (S)-3-methyl-2-oxopentanoate + L-glutamate [RHEA:24801]
  L-valine + 2-oxoglutarate = 3-methyl-2-oxobutanoate + L-glutamate [RHEA:24813]
  L-leucine + 2-oxoglutarate = 4-methyl-2-oxopentanoate + L-glutamate [RHEA:18321]
